Organism: Pseudomonas syringae pv. pisi str. 1704B. Proteins placed by automatic annotation (unreviewed entries).

Sub-pathway: 2,5-dioxopentanoate from D-glucarate
Step 2 of 2: 5-dehydro-4-deoxyglucarate dehydratase (EC 4.2.1.41). Genes: PSYPI_04354 (F3G3N4)
  5-dehydro-4-deoxy-D-glucarate + H(+) = 2,5-dioxopentanoate + CO2 + H2O [RHEA:24608]

Pathway: D-glucarate degradation (carbohydrate acid metabolism) in Pseudomonas syringae pv. pisi str. 1704B.
